Organism: Carpinus fangiana
Source: MapMan bin assignment (PLAZA 5.0)

Genes assigned to this bin (1):
- Cfa001770

MapMan bin: Chromatin organisation > organelle machinery > plastid nucleoid-associated activities > DNA-binding factor (PEND)
Identifier: 12.6.2.1
Parent bin: Chromatin organisation > organelle machinery > plastid nucleoid-associated activities
